Receptor: gria1
Organism: Xenopus tropicalis

Ligands in cell-cell communication lists:
- cnih2 (Protein cornichon homolog 2): listed by ConnectomeDB2025; inferred from the human pair; PMID 23522044
- prrt1: listed by ConnectomeDB2025; inferred from the human pair; PMID 34408636